CTP biosynthesis via salvage pathway in Paenibacillus mucilaginosus 3016

Class: Pyrimidine metabolism. Proteins placed by automatic annotation (unreviewed entries).

Sub-pathway: CTP from cytidine
Step 1 of 3: uridine/cytidine kinase (EC 2.7.1.48). Genes: udk (PM3016_3324, H6NHU8)
  uridine + ATP = UMP + ADP + H(+) [RHEA:16825]
  cytidine + ATP = CMP + ADP + H(+) [RHEA:24674]
